Propanoate degradation in Vreelandella hamiltonii

Class: Organic acid metabolism. Proteins placed by automatic annotation (unreviewed entries).

Member: aconitate hydratase (EC 4.2.1.3); 2-methylisocitrate dehydratase (EC 4.2.1.99). Genes: acnB (GCM10007157_30100, A0A8H9I5F8)
  citrate = D-threo-isocitrate [RHEA:10336]
  (2S,3R)-3-hydroxybutane-1,2,3-tricarboxylate = 2-methyl-cis-aconitate + H2O [RHEA:17941]
Member: methylisocitrate lyase (EC 4.1.3.30). Genes: prpB (GCM10007157_15580, A0A8H9LZJ1)
  (2S,3R)-3-hydroxybutane-1,2,3-tricarboxylate = pyruvate + succinate [RHEA:16809]
